EMBL GEMs Bacillus novalis FJAT 14227: Riboflavin metabolism
Organism: Bacillus novalis FJAT 14227
3 reactions and 3 genes.
The model file names no subsystems; reactions are grouped by the subsystem or pathway that their identifiers have in BiGG, VMH, KEGG or MetaCyc, so a group may be only a fragment of its pathway.

- FMN + H2O => Phosphate + Riboflavin in the cytosol. ACP1 FMN (EC 3.1.3.2), encoded by WP_066095010.1.
- GTP + 3 H2O => Formate + 2 H+ + Diphosphate + 2 5 Diamino 6 hydroxy 4 5 phosphoribosylamino pyrimidine in the cytosol. GTP cyclohydrolase II, encoded by WP_066095000.1.
- H+ + H2O + 2 5 Diamino 6 hydroxy 4 5 phosphoribosylamino pyrimidine => 5-Amino-6-(5'-phosphoribosylamino)uracil + Ammonium in the cytosol. Diaminohydroxyphosphoribosylaminopyrimidine deaminase, encoded by WP_066094994.1.

Genes: WP_066095010.1, WP_066094994.1, WP_066095000.1